Organism: Comamonas testosteroni. Proteins placed by automatic annotation (unreviewed entries).

Sub-pathway: XMP from IMP
Step 1 of 1: IMP dehydrogenase (EC 1.1.1.205). Genes: guaB (DZC30_09820, A0A373FM51), guaB (NCTC10698_02892, A0A5A7MFB1)
  IMP + NAD(+) + H2O = XMP + NADH + H(+) [RHEA:11708]

Pathway: XMP biosynthesis via de novo pathway (purine metabolism) in Comamonas testosteroni.
